A KEGG organism pathway
Organism: Bombus affinis (rusty patched bumble bee) (Eukaryotes > Animals > Insects > Hymenoptera)
Derived from the reference map by orthology, which does not show that the pathway is active here.

[Genes]
  Rpn3 (126922140): probable 26S proteasome non-ATPase regulatory subunit 3 [K03033]
  126922074: 26S proteasome non-ATPase regulatory subunit 9 isoform X1 [K06693]
  Rpn5 (126922998): 26S proteasome non-ATPase regulatory subunit 12 [K03035]
  Rpn6 (126922380): 26S proteasome non-ATPase regulatory subunit 11 [K03036]
  126917093: 26S proteasome non-ATPase regulatory subunit 6-like [K03037]
  Rpn7 (126918765): 26S proteasome non-ATPase regulatory subunit 6 [K03037]
  Rpn8 (126922590): 26S proteasome non-ATPase regulatory subunit 7 [K03038]
  Rpn9 (126920961): 26S proteasome non-ATPase regulatory subunit 13 isoform X1 [K03039]
  Rpn11 (126916844): 26S proteasome non-ATPase regulatory subunit 14 [K03030]
  Rpn12 (126918118): 26S proteasome non-ATPase regulatory subunit 8 [K03031]
  Sem1 (126916358): 26S proteasome complex subunit SEM1 [K10881]
  Rpn10 (126924587): 26S proteasome non-ATPase regulatory subunit 4 isoform X1 [K03029]
  Rpn1 (126917042): 26S proteasome non-ATPase regulatory subunit 2 [K03028]
  126919791: 26S proteasome non-ATPase regulatory subunit 2-like [K03028]
  Rpn2 (126928867): 26S proteasome non-ATPase regulatory subunit 1 [K03032]
  Rpn13 (126922383): proteasomal ubiquitin receptor ADRM1-A isoform X1 [K06691]
  Rpt1 (126922411): 26S proteasome regulatory subunit 7 [K03061]
  Rpt2 (126922246): 26S proteasome regulatory subunit 4 [K03062]
  Rpt6 (126917900): 26S proteasome regulatory subunit 8 [K03066]
  Rpt4 (126919114): 26S proteasome regulatory subunit 10B [K03064]
  Rpt5 (126923705): 26S proteasome regulatory subunit 6A-B [K03065]
  Rpt3 (126926550): 26S proteasome regulatory subunit 6B [K03063]
  REG (126922390): proteasome activator complex subunit 3 [K06698]
  126921952: proteasome activator complex subunit 4-like isoform X1 [K06699]
  126919442: proteasome subunit alpha type-6-like [K02730; EC 3.4.25.1]
  Prosalpha2 (126925031): proteasome subunit alpha type-2 [K02726; EC 3.4.25.1]
  Prosalpha3 (126922161): proteasome subunit alpha type-4 [K02728; EC 3.4.25.1]
  Prosalpha4 (126921832): proteasome subunit alpha type-7-1 [K02731; EC 3.4.25.1]
  Prosalpha5 (126922285): proteasome subunit alpha type-5 [K02729; EC 3.4.25.1]
  Prosalpha6 (126919695): proteasome subunit alpha type-1 [K02725; EC 3.4.25.1]
  Prosalpha7 (126920700): proteasome subunit alpha type-3 [K02727; EC 3.4.25.1]
  Prosbeta1 (126920927): proteasome subunit beta type-6 isoform X1 [K02738; EC 3.4.25.1]
  Prosbeta2 (126917333): proteasome subunit beta type-7 [K02739; EC 3.4.25.1]
  Prosbeta3 (126922950): proteasome subunit beta type-3 [K02735; EC 3.4.25.1]
  126917637: proteasome subunit beta type-2-like [K02734; EC 3.4.25.1]
  Prosbeta5 (126914077): proteasome subunit beta type-5 [K02737; EC 3.4.25.1]
  Prosbeta6 (126913934): proteasome subunit beta type-1 [K02732; EC 3.4.25.1]
  Prosbeta7 (126922942): proteasome subunit beta type-4 [K02736; EC 3.4.25.1]
  PI31 (126926614): proteasome inhibitor PI31 subunit [K06700]
  Pomp (126914784): proteasome maturation protein [K11599]

Name of this pathway: Proteasome - Bombus affinis (rusty patched bumble bee)
KEGG pathway baff03050
Class: Genetic Information Processing > Folding, sorting and degradation
